MapMan bin: Protein translocation > chloroplast > thylakoid membrane SRP insertion system > TIC-to-SRP handover factor (LTD)
Species: Aegilops tauschii
Database: MapMan bin assignment (PLAZA 5.0)
Identifier: 23.1.7.1
Parent bin: Protein translocation > chloroplast > thylakoid membrane SRP insertion system

Genes assigned to this bin (1):
- AET2Gv20470400
